Organism: Altererythrobacter ishigakiensis. Proteins placed by automatic annotation (unreviewed entries).

Sub-pathway: L-leucine from 3-methyl-2-oxobutanoate
Step 1 of 4: 2-isopropylmalate synthase (EC 2.3.3.13). Genes: leuA (JN10_1587, A0A562UWB9)
  3-methyl-2-oxobutanoate + acetyl-CoA + H2O = (2S)-2-isopropylmalate + CoA + H(+) [RHEA:21524]
Step 2 of 4: 3-isopropylmalate dehydratase (EC 4.2.1.33). Genes: leuD (JN10_0688, A0A562UTW7), leuC (JN10_0692, A0A562UTY3)
  (2R,3S)-3-isopropylmalate = (2S)-2-isopropylmalate [RHEA:32287]
Step 3 of 4: 3-isopropylmalate dehydrogenase (EC 1.1.1.85). Genes: leuB (JN10_2596, A0A562UN71)
  (2R,3S)-3-isopropylmalate + NAD(+) = 4-methyl-2-oxopentanoate + CO2 + NADH [RHEA:32271]
Step 4 of 4: branched-chain-amino-acid transaminase (EC 2.6.1.42). Genes: JN10_2587 (A0A562UN43)
  L-leucine + 2-oxoglutarate = 4-methyl-2-oxopentanoate + L-glutamate [RHEA:18321]
  L-isoleucine + 2-oxoglutarate = (S)-3-methyl-2-oxopentanoate + L-glutamate [RHEA:24801]
  L-valine + 2-oxoglutarate = 3-methyl-2-oxobutanoate + L-glutamate [RHEA:24813]

Pathway: L-leucine biosynthesis (amino-acid biosynthesis) in Altererythrobacter ishigakiensis.
